Organism: Campylobacter hyointestinalis subsp. hyointestinalis. Proteins placed by automatic annotation (unreviewed entries).

Sub-pathway: 1-deoxy-D-xylulose 5-phosphate from D-glyceraldehyde 3-phosphate and pyruvate
Step 1 of 1: 1-deoxy-D-xylulose-5-phosphate synthase (EC 2.2.1.7). Genes: dxs (ERS686654_01325, A0A0S4S6R5)
  D-glyceraldehyde 3-phosphate + pyruvate + H(+) = 1-deoxy-D-xylulose 5-phosphate + CO2 [RHEA:12605]

Pathway: 1-deoxy-D-xylulose 5-phosphate biosynthesis (metabolic intermediate biosynthesis) in Campylobacter hyointestinalis subsp. hyointestinalis.
